Organism: Antarctobacter aquimaris. Proteins placed by automatic annotation (unreviewed entries).

Sub-pathway: UDP from UMP (UMPK route)
Step 1 of 1: UMP kinase (EC 2.7.4.22). Genes: pyrH (MAA8898_00625, A0A238JYI8)
  UMP + ATP = UDP + ADP [RHEA:24400]

Sub-pathway: CTP from UDP
Step 2 of 2: CTP synthase (glutamine hydrolyzing) (EC 6.3.4.2). Genes: pyrG (MAA8898_02794, A0A238KMH0)
  UTP + L-glutamine + ATP + H2O = CTP + L-glutamate + ADP + phosphate + 2 H(+) [RHEA:26426]
  L-glutamine + H2O = L-glutamate + NH4(+) [RHEA:15889]
  UTP + NH4(+) + ATP = CTP + ADP + phosphate + 2 H(+) [RHEA:16597]

Pathway: CTP biosynthesis via de novo pathway (pyrimidine metabolism) in Antarctobacter aquimaris.
